Styrene degradation - Rufibacter tibetensis
KEGG pathway rti00643
Organism: Rufibacter tibetensis (Prokaryotes > Bacteria > Bacteroidota > Rufibacter)
Genes are placed on KEGG's reference pathway by orthology. The organism may not use every step.
Class: Metabolism > Xenobiotics biodegradation and metabolism

## Reactions
  Homogentisate => 4-Maleylacetoacetate. Homogentisate + Oxygen <=> 4-Maleylacetoacetate (R02519, EC 1.13.11.5). Catalysed by homogentisate 1,2-dioxygenase: DC20_06280.
  4-Fumarylacetoacetate => Fumarate + Acetoacetate. Acetoacetate + Fumarate <=> 4-Fumarylacetoacetate + H2O (R01364, EC 3.7.1.2). Catalysed by fumarylacetoacetase: DC20_03545.
  Acrylamide => Acrylic acid. Acrylic acid + Ammonia <=> Acrylamide + H2O (R05551, EC 3.5.1.4). Catalysed by amidase: DC20_00525, DC20_15055.
  2-Phenylacetamide => Phenylacetic acid. 2-Phenylacetamide + H2O <=> Phenylacetic acid + Ammonia (R02540, EC 3.5.1.4). Catalysed by amidase: DC20_00525, DC20_15055.
  Phenylacetonitrile => Phenylacetic acid. Phenylacetonitrile + 2 H2O <=> Phenylacetic acid + Ammonia (R07855, EC 3.5.5.1). Catalysed by nitrilase: DC20_06340.
